A KEGG organism pathway
Organism: Streptomonospora litoralis (Prokaryotes > Bacteria > Actinomycetota > Streptomonospora)
Derived from the reference map by orthology, which does not show that the pathway is active here.

Reactions
  Dhurrin => (S)-4-Hydroxymandelonitrile. Dhurrin + H2O <=> (S)-4-Hydroxymandelonitrile + beta-D-Glucose (R10035, EC 3.2.1.21). Catalysed by beta-glucosidase: bglX1 (EKD16_00185), bglB1 (EKD16_03575), xyl3A (EKD16_20655); beta-glucosidase: bglA2 (EKD16_16835), bglB2 (EKD16_19360).
  Glycine <=> L-Serine. 5,10-Methylenetetrahydrofolate + Glycine + H2O <=> Tetrahydrofolate + L-Serine (R00945, EC 2.1.2.1). Catalysed by glycine hydroxymethyltransferase: glyA2 (EKD16_19990).
  Prunasin => Mandelonitrile. Prunasin + H2O <=> Mandelonitrile + D-Glucose (R02558, EC 3.2.1.21). Catalysed by beta-glucosidase: bglX1, bglB1, xyl3A; beta-glucosidase: bglA2, bglB2.
  Amygdalin => Prunasin. Prunasin + D-Glucose <=> Amygdalin + H2O (R02985, EC 3.2.1.21). Catalysed by beta-glucosidase: bglX1, bglB1, xyl3A; beta-glucosidase: bglA2, bglB2.
  Lotaustralin => (2R)-2-Hydroxy-2-methylbutanenitrile. Lotaustralin + H2O <=> (2R)-2-Hydroxy-2-methylbutanenitrile + beta-D-Glucose (R10039, EC 3.2.1.21). Catalysed by beta-glucosidase: bglX1, bglB1, xyl3A; beta-glucosidase: bglA2, bglB2.
  Linamarin => Acetone cyanohydrin. Linamarin + H2O <=> Acetone cyanohydrin + beta-D-Glucose (R10040, EC 3.2.1.21). Catalysed by beta-glucosidase: bglX1, bglB1, xyl3A; beta-glucosidase: bglA2, bglB2.

The pathway described above: Cyanoamino acid metabolism - Streptomonospora litoralis
KEGG pathway strr00460
Class: Metabolism > Metabolism of other amino acids
